L-lysine biosynthesis via DAP pathway in Bifidobacterium lemurum

Class: Amino-acid biosynthesis. Proteins placed by automatic annotation (unreviewed entries).

Sub-pathway: (S)-tetrahydrodipicolinate from L-aspartate
Step 1 of 4: aspartate kinase (EC 2.7.2.4). Genes: BLEM_1182 (A0A261FS97)
  L-aspartate + ATP = 4-phospho-L-aspartate + ADP [RHEA:23776]
Step 2 of 4: aspartate-semialdehyde dehydrogenase (EC 1.2.1.11). Genes: asd (BLEM_1180, A0A261FSA5)
  L-aspartate 4-semialdehyde + phosphate + NADP(+) = 4-phospho-L-aspartate + NADPH + H(+) [RHEA:24284]
Step 3 of 4: 4-hydroxy-tetrahydrodipicolinate synthase (EC 4.3.3.7). Genes: dapA (BLEM_1473, A0A261FPZ5)
  L-aspartate 4-semialdehyde + pyruvate = (2S,4S)-4-hydroxy-2,3,4,5-tetrahydrodipicolinate + H2O + H(+) [RHEA:34171]
Step 4 of 4: 4-hydroxy-tetrahydrodipicolinate reductase (EC 1.17.1.8). Genes: dapB (BLEM_1474, A0A261FPZ2)
  (S)-2,3,4,5-tetrahydrodipicolinate + NAD(+) + H2O = (2S,4S)-4-hydroxy-2,3,4,5-tetrahydrodipicolinate + NADH + H(+) [RHEA:35323]
  (S)-2,3,4,5-tetrahydrodipicolinate + NADP(+) + H2O = (2S,4S)-4-hydroxy-2,3,4,5-tetrahydrodipicolinate + NADPH + H(+) [RHEA:35331]

Sub-pathway: LL-2,6-diaminopimelate from (S)-tetrahydrodipicolinate (succinylase route)
Step 1 of 3: 2,3,4,5-tetrahydropyridine-2,6-dicarboxylate N-succinyltransferase (EC 2.3.1.117). Genes: dapD (BLEM_0636, A0A261FU64)
  (S)-2,3,4,5-tetrahydrodipicolinate + succinyl-CoA + H2O = (S)-2-succinylamino-6-oxoheptanedioate + CoA [RHEA:17325]

Sub-pathway: DL-2,6-diaminopimelate from LL-2,6-diaminopimelate
Step 1 of 1: diaminopimelate epimerase (EC 5.1.1.7). Genes: dapF (BLEM_1795, A0A261FMW2)
  (2S,6S)-2,6-diaminopimelate = meso-2,6-diaminopimelate [RHEA:15393]

Sub-pathway: L-lysine from DL-2,6-diaminopimelate
Step 1 of 1: diaminopimelate decarboxylase (EC 4.1.1.20). Genes: lysA (BLEM_1129, A0A261FS55)
  meso-2,6-diaminopimelate + H(+) = L-lysine + CO2 [RHEA:15101]
